# Chromatin organisation > histone chaperone activities > histone chaperone (NAP)

Organism: Aquilegia oxysepala
Source: MapMan bin assignment (PLAZA 5.0)

Genes assigned to this bin (2):
- Aqoxy4G00693
- Aqoxy7G01189

Identifier: 12.2.6
Parent bin: Chromatin organisation > histone chaperone activities
